Pathway: One carbon pool by folate - Proteus penneri
KEGG pathway ppee00670
Organism: Proteus penneri (Prokaryotes > Bacteria > Enterobacteria > Proteus)
Genes are placed on KEGG's reference pathway by orthology. The organism may not use every step.
Only part of this genome's gene assignments is listed here.
Class: Metabolism > Metabolism of cofactors and vitamins

C1-unit interconversion, prokaryotes (module M00140, complete in this genome):
Step 1: Tetrahydrofolate <=> 5,10-Methylenetetrahydrofolate. 5,10-Methylenetetrahydrofolate + Glycine + H2O <=> Tetrahydrofolate + L-Serine (R00945, EC 2.1.2.1). Catalysed by glycine hydroxymethyltransferase: I6G31_15105.
Step 2: 5,10-Methylenetetrahydrofolate <=> 5,10-Methenyltetrahydrofolate. 5,10-Methylenetetrahydrofolate + NADP+ <=> 5,10-Methenyltetrahydrofolate + NADPH (R01220, EC 1.5.1.5). Catalysed by methylenetetrahydrofolate dehydrogenase (NADP+) / methenyltetrahydrofolate cyclohydrolase: folD (I6G31_13640).
Step 3: 5,10-Methenyltetrahydrofolate <=> 10-Formyltetrahydrofolate. 5,10-Methenyltetrahydrofolate + H2O <=> 10-Formyltetrahydrofolate + H+ (R01655, EC 3.5.4.9). Catalysed by methylenetetrahydrofolate dehydrogenase (NADP+) / methenyltetrahydrofolate cyclohydrolase: folD.
Step 4: 10-Formyltetrahydrofolate <=> Tetrahydrofolate. Tetrahydrofolate + Formate + ATP <=> ADP + Orthophosphate + 10-Formyltetrahydrofolate (R00943, EC 6.3.4.3). Catalysed by formate--tetrahydrofolate ligase: I6G31_03690.

Betaine biosynthesis, choline => betaine (module M00555, complete in this genome):
Step 1: Choline => Betaine aldehyde. Choline + Acceptor <=> Betaine aldehyde + Reduced acceptor (R01025, EC 1.1.99.1). Catalysed by choline dehydrogenase: betA (I6G31_17580).
Step 2: Betaine aldehyde => Betaine. Betaine aldehyde + NAD+ + H2O <=> Betaine + NADH + 2 H+ (R02565, EC 1.2.1.8). Catalysed by betaine-aldehyde dehydrogenase: betB (I6G31_17575). Alternatively: Betaine aldehyde + NADP+ + H2O <=> Betaine + NADPH + 2 H+ (R02566, EC 1.2.1.8). Catalysed by betaine-aldehyde dehydrogenase: betB.

Further reactions:
* L-Methionine => S-Adenosyl-L-methionine. Orthophosphate + Diphosphate + S-Adenosyl-L-methionine <=> ATP + L-Methionine + H2O (R00177, EC 2.5.1.6). Catalysed by S-adenosylmethionine synthetase: metK (I6G31_14260).
* 5-Methyltetrahydrofolate <=> Tetrahydrofolate. 5-Methyltetrahydrofolate + L-Homocysteine <=> Tetrahydrofolate + L-Methionine (R00946, EC 2.1.1.13). Catalysed by 5-methyltetrahydrofolate--homocysteine methyltransferase: metH (I6G31_11330).
* Tetrahydrofolate <=> 5,10-Methylenetetrahydrofolate. [Protein]-S8-aminomethyldihydrolipoyllysine + Tetrahydrofolate <=> Dihydrolipoylprotein + 5,10-Methylenetetrahydrofolate + Ammonia (R04125, EC 2.1.2.10). Catalysed by glycine cleavage system T protein (aminomethyltransferase): gcvT (I6G31_14590).
* 5,10-Methylenetetrahydrofolate <=> Dihydrofolate. dUMP + 5,10-Methylenetetrahydrofolate <=> Dihydrofolate + dTMP (R02101, EC 2.1.1.45). Catalysed by thymidylate synthase: I6G31_12750.
* Dihydrofolate <=> Tetrahydrofolate. Tetrahydrofolate + NAD+ <=> Dihydrofolate + NADH + H+ (R00936, EC 1.5.1.3). Catalysed by dihydrofolate reductase: folA (I6G31_12665).
* Dihydrofolate <=> Tetrahydrofolate. Tetrahydrofolate + NADP+ <=> Dihydrofolate + NADPH + H+ (R00939, EC 1.5.1.3). Catalysed by dihydrofolate reductase: folA.
* 5,10-Methylenetetrahydrofolate => 5-Methyltetrahydrofolate. 5-Methyltetrahydrofolate + NAD+ <=> 5,10-Methylenetetrahydrofolate + NADH + H+ (R07168, EC 1.5.1.54). Catalysed by methylenetetrahydrofolate reductase (NADH): metF (I6G31_10550).
* 5,10-Methenyltetrahydrofolate => Folinic acid. Folinic acid <=> 5,10-Methenyltetrahydrofolate + H2O (R02300, EC 2.1.2.10). Catalysed by glycine cleavage system T protein (aminomethyltransferase): gcvT.
* Folinic acid => 5,10-Methenyltetrahydrofolate. ATP + Folinic acid + H+ <=> ADP + Orthophosphate + 5,10-Methenyltetrahydrofolate (R02301, EC 6.3.3.2). Catalysed by 5-formyltetrahydrofolate cyclo-ligase: I6G31_14555.
* 5,10-Methenyltetrahydrofolate => Tetrahydrofolate. 5'-Phosphoribosylglycinamide + 5,10-Methenyltetrahydrofolate + H2O <=> 5'-Phosphoribosyl-N-formylglycinamide + Tetrahydrofolate (R04326, EC 2.1.2.2). Catalysed by phosphoribosylglycinamide formyltransferase 1: purN (I6G31_16970).
* 10-Formyltetrahydrofolate => Tetrahydrofolate. 10-Formyltetrahydrofolate + H2O <=> Formate + Tetrahydrofolate (R00944, EC 3.5.1.10). Catalysed by formyltetrahydrofolate deformylase: purU (I6G31_17425).
* 10-Formyltetrahydrofolate <=> Tetrahydrofolate. 10-Formyltetrahydrofolate + 5'-Phosphoribosylglycinamide <=> Tetrahydrofolate + 5'-Phosphoribosyl-N-formylglycinamide (R04325, EC 2.1.2.2). Catalysed by phosphoribosylglycinamide formyltransferase 1: purN.
* 10-Formyltetrahydrofolate <=> Tetrahydrofolate. 10-Formyltetrahydrofolate + 1-(5'-Phosphoribosyl)-5-amino-4-imidazolecarboxamide <=> Tetrahydrofolate + 1-(5'-Phosphoribosyl)-5-formamido-4-imidazolecarboxamide (R04560, EC 2.1.2.3). Catalysed by phosphoribosylaminoimidazolecarboxamide formyltransferase / IMP cyclohydrolase: purH (I6G31_11255).
* Folate => Tetrahydrofolate. Tetrahydrofolate + 2 NAD+ <=> Folate + 2 NADH + 2 H+ (R00937, EC 1.5.1.3). Catalysed by dihydrofolate reductase: folA.
* Folate => Tetrahydrofolate. Tetrahydrofolate + 2 NADP+ <=> Folate + 2 NADPH + 2 H+ (R00940, EC 1.5.1.3). Catalysed by dihydrofolate reductase: folA.
* Folate <=> Dihydrofolate. Dihydrofolate + NAD+ <=> Folate + NADH + H+ (R02235, EC 1.5.1.3). Catalysed by dihydrofolate reductase: folA.
* Folate <=> Dihydrofolate. Dihydrofolate + NADP+ <=> Folate + NADPH + H+ (R02236, EC 1.5.1.3). Catalysed by dihydrofolate reductase: folA.

Other genes on the map:
* gcvP (I6G31_14600): aminomethyl-transferring glycine dehydrogenase [K00281; EC 1.4.4.2]
* lpdA (I6G31_14495): dihydrolipoyl dehydrogenase [K00382; EC 1.8.1.4]
* gcvH (I6G31_14595): glycine cleavage system H protein [K02437]

Modules complete in this genome:
* Tetrahydrofolate biosynthesis, GTP => THF (M00126)
* C1-unit interconversion, prokaryotes (M00140)
* Betaine biosynthesis, choline => betaine (M00555)
* Glycine cleavage system (M00621)
